Fatty acid beta-oxidation in Oikopleura dioica

Class: Lipid metabolism. Proteins placed by automatic annotation (unreviewed entries).

Member: carnitine O-palmitoyltransferase (EC 2.3.1.21). Genes: GSOID_T00001332001 (E4X4K4)
  (R)-carnitine + hexadecanoyl-CoA = O-hexadecanoyl-(R)-carnitine + CoA [RHEA:12661]
Member. Genes: GSOID_T00003224001 (E4X6K5)
  (3S)-hydroxyhexadecanoyl-CoA + NAD(+) = 3-oxohexadecanoyl-CoA + NADH + H(+) [RHEA:31159]
  (3S)-hydroxydecanoyl-CoA + NAD(+) = 3-oxodecanoyl-CoA + NADH + H(+) [RHEA:31187]
  (3S)-hydroxyhexadecanoyl-CoA = (2E)-hexadecenoyl-CoA + H2O [RHEA:31163]
Member. Genes: GSOID_T00016320001 (E4Y2C7)
  4,8-dimethylnonanoyl-CoA + (R)-carnitine = O-4,8-dimethylnonanoyl-(R)-carnitine + CoA [RHEA:44860]
Member. Genes: GSOID_T00016392001 (E4Y2J1)
  (3E,5Z)-octadienoyl-CoA = (2E,4E)-octadienoyl-CoA [RHEA:45244]
  (3E,5Z,8Z,11Z,14Z)-eicosapentaenoyl-CoA = (2E,4E,8Z,11Z,14Z)-eicosapentaenoyl-CoA [RHEA:45224]
Other members. Genes: GSOID_T00005729001 (E4XAX9)
